Acetyl-CoA biosynthesis in Thecamonas trahens ATCC 50062

Class: Metabolic intermediate biosynthesis. Proteins placed by automatic annotation (unreviewed entries).

Sub-pathway: acetyl-CoA from acetate
Step 1 of 2: acetate kinase (EC 2.7.2.1). Genes: AMSG_11941 (A0A0L0DCK8), AMSG_11344 (A0A0L0DUY1)
  acetate + ATP = acetyl phosphate + ADP [RHEA:11352]
